Gut microbiome atlas model msp_0702: Exchange and demand reactions
Organism: unclassified Barnesiellaceae (metagenomic species pangenome msp_0702)
139 reactions.

Boundary reactions, boundary, both ways: Cl-; Cu2+; Mg; Ca2+; H2O; H2; Fe2+; fe3; L-Alanine; L-Arginine; L-Asparagine; L-Aspartate; L-Cysteine; L-Glutamate; L-Glutamine; L-Histidine; L-Isoleucine; L-Leucine; L-Lysine; L-Methionine; L-Phenylalanine; L-Threonine; L-Tryptophan; L-Tyrosine; L-Valine; Glycine; L-Proline; Mn2+; Co2+; Folate; H+; Zn2+; L-Serine.

Boundary reactions, boundary, enters the system: Sulfate; Phosphate; D-Glucose; Adenosine; AMP; Deoxyadenosine; Deoxycytidine; D-Ribose; Heme; HYXN; Inosine; LACT; L-Arabinose; Maltose; Niacin; Pyridoxal; Riboflavin; Sucrose; Thyminose; Uracil; Uridine; PAN; D-Fructose; D-Mannose; beta D-Galactose; Starch; Melibiose; Sulfite; N2.

Boundary reactions, boundary, leaves the system: NH3; Biomass; Butyrate; D-Lactate; Ethanol; Formate; Propionate; CO2; Acetate; Succinate; (S,S)-2,3-Butanediol; BDOH; H2S; Acetaldehyde; Choline; Acetoacetate; Formaldehyde; Fumarate; indol; Isovaleric acid.

Boundary reactions, boundary, closed by default: Nitrite; O2; Amylotriose; BIOT; Cytidine; Cytosine; D-Alanine; Deoxyguanosine; Deoxyinosine; Deoxyuridine; D-Serine; GLUM; Glycerol; GSH; Guanine; Homocysteine; L-Inositol; Ornithine; PPi; XAN; 5'-Deoxyadenosine; BET; Calomide; Carnosine; Cbl; Citrate; Cys-Gly; Glycolaldehyde; Maltohexaose; Methanol; N-Acetyl-D-glucosamine; Putrescine; Sorbitol; Spermidine; Taurine; Thiamin; Oxidized glutathione; Adenine; Nicotinamide; 4-Hydroxybenzoate; D-Glutamate; Siroheme; Selenate; Menaquinone 7; 2-Demethylmenaquinone 8; Menaquinone 8; Ubiquinone-8; ABEE; Neu5Ac; Nicotinamide ribonucleotide; 1,2-Diacyl-sn-glycerol dioctadecanoyl; D-Mannitol; L-Fucose; Arabinan; Amylose; Melitose; H2O2.